FAD biosynthesis in Macrococcus epidermidis

Class: Cofactor biosynthesis. Proteins placed by automatic annotation (unreviewed entries).

Sub-pathway: FAD from FMN
Step 1 of 1: FAD synthase (EC 2.7.7.2); riboflavin kinase (EC 2.7.1.26). Genes: BHU61_03535 (A0A327ZVV2)
  FMN + ATP + H(+) = FAD + diphosphate [RHEA:17237]
  riboflavin + ATP = FMN + ADP + H(+) [RHEA:14357]
